MapMan bin: Redox homeostasis > ascorbate-based redox regulation > ascorbate metabolism
Species: Utricularia gibba
Database: MapMan bin assignment (PLAZA 5.0)
Identifier: 10.5.6
Parent bin: Redox homeostasis > ascorbate-based redox regulation
Child terms with annotated genes: Redox homeostasis > ascorbate-based redox regulation > ascorbate metabolism > L-galactose biosynthesis pathway (12); Redox homeostasis > ascorbate-based redox regulation > ascorbate metabolism > L-gulose and D-gluconorate biosynthesis pathways (3); Redox homeostasis > ascorbate-based redox regulation > ascorbate metabolism > ascorbate transporter (1)

Redox homeostasis > ascorbate-based redox regulation > ascorbate metabolism > L-galactose biosynthesis pathway (12):
- unitig_0.g1025
- unitig_0.g945
- unitig_21.g20707
- unitig_21.g20910
- unitig_22.g6808
- unitig_27.g25069
- unitig_32.g11719
- unitig_61.g26164
- unitig_62.g23289
- unitig_748.g7311
- unitig_8.g3596
- unitig_85.g27331

Redox homeostasis > ascorbate-based redox regulation > ascorbate metabolism > L-gulose and D-gluconorate biosynthesis pathways (3):
- unitig_32.g11025
- unitig_61.g26364
- unitig_61.g26365

Redox homeostasis > ascorbate-based redox regulation > ascorbate metabolism > ascorbate transporter (1):
unitig_8.g4986
